Organism: Clavibacter michiganensis subsp. michiganensis. Proteins placed by automatic annotation (unreviewed entries).

Member: molybdopterin molybdotransferase (EC 2.10.1.1). Genes: moeA (CMMCAS07_01595, A0A251XJC4)
  adenylyl-molybdopterin + molybdate = Mo-molybdopterin + AMP + H(+) [RHEA:35047]
Member: cyclic pyranopterin monophosphate synthase (EC 4.6.1.17). Genes: moaC2 (CMMCAS07_01590, A0A1Y3FCS2)
  (8S)-3',8-cyclo-7,8-dihydroguanosine 5'-triphosphate = cyclic pyranopterin phosphate + diphosphate [RHEA:49580]
Other members. Genes: mog (CMMCAS07_01585, A0A251XJT9)

Pathway: molybdopterin biosynthesis (cofactor biosynthesis) in Clavibacter michiganensis subsp. michiganensis.
